Organism: Homo sapiens

Components:
CSPG5 (Chondroitin sulfate proteoglycan 5, UniProt O95196)
NOG (Noggin, UniProt Q13253)
MUC16 (Mucin-16, UniProt Q8WXI7)

hu.MAP: huMAP3_09868.1
Evidence: machine learning method evidence used in automatic assertion (ECO:0008004)

Complex: Predicted complex CSPG5-MUC16-NOG
Complex Portal accession: CPX-11123